One subsystem of Chlorella Ohadii GEM (fayazsoleymani/c_ohadii_GEM), a genome-scale metabolic model of Chlorella ohadii: 3 reactions and 6 genes.

1. deoxyribodipyrimidine photolyase, EC 4.1.99.3
   a dimer of adjacent thymidines in DNA + hn => two adjacent thymidines in DNA  (cytoplasm)
   Genes: KAI7839727.1 or KAI7843632.1

2. 4-nitrobenzaldehyde reductase, EC 1.1.1.91
   4-nitrobenzaldehyde + NADPH + H+ => 4-nitrobenzyl alcohol + NADP+  (cytoplasm)
   Genes: KAI7839602.1 or KAI7840058.1 or KAI7842709.1

3. palmitoleoyl-[acp] thioesterase, EC 3.1.2.14
   Palmitoleoyl-ACPs + H2O => Acyl-carrier protein + palmitoleate + H+  (cytoplasm)
   Genes: KAI7839418.1

Genes: KAI7839727.1, KAI7843632.1, KAI7839602.1, KAI7840058.1, KAI7842709.1, KAI7839418.1

Subsystem: secologanin and strictosidine biosynthesis